Fatty acid activation in Pseudonocardia ammonioxydans CGMCC 4 1877
Subsystem of EMBL GEMs Pseudonocardia ammonioxydans CGMCC 4 1877, a genome-scale metabolic model of Pseudonocardia ammonioxydans CGMCC 4 1877. It holds 5 reactions and 8 genes.
The model file names no subsystems; reactions are grouped by the subsystem or pathway that their identifiers have in BiGG, VMH, KEGG or MetaCyc, so a group may be only a fragment of its pathway.

- ATP + Coenzyme A + Hexadecanoate (n-C16:0) => AMP + Palmitoyl-CoA (n-C16:0CoA) + Diphosphate in the cytosol. Fatty acid  CoA ligase  hexadecanoate (EC 6.2.1.3), encoded by WP_093335779.1 or WP_093343025.1 or WP_093346048.1 or WP_093347051.1 or WP_093351658.1 or WP_093353941.1 or WP_093356860.1.
- ATP + Coenzyme A + Hexadecenoate (n-C16:1) => AMP + Hexadecenoyl-CoA (n-C16:1CoA) + Diphosphate in the cytosol. Fatty acid  CoA ligase  hexadecenoate, encoded by WP_093335779.1 or WP_093351658.1 or WP_093353941.1 or WP_093356860.1.
- ATP + Coenzyme A + Octadecanoate (n-C18:0) => AMP + Diphosphate + Stearoyl-CoA (n-C18:0CoA) in the cytosol. Fatty acid  CoA ligase  octadecanoate (EC 6.2.1.3), encoded by WP_093346048.1 or WP_093351658.1.
- ATP + Coenzyme A + Octadecenoate (n-C18:1) => AMP + Octadecenoyl-CoA (n-C18:1CoA) + Diphosphate in the cytosol. Fatty acid  CoA ligase  octadecenoate, encoded by WP_093335779.1 or WP_093346326.1 or WP_093351658.1 or WP_093353941.1 or WP_093356860.1.
- ATP + Coenzyme A + Octanoate (n-C8:0) => AMP + Octanoyl-CoA (n-C8:0CoA) + Diphosphate in the cytosol. Fatty-acid--CoA ligase (octanoate) (EC 6.2.1.3), encoded by WP_093351658.1.

Genes: WP_093335779.1, WP_093343025.1, WP_093346048.1, WP_093347051.1, WP_093351658.1, WP_093353941.1, WP_093356860.1, WP_093346326.1